Organism: Setaria italica
Source: MapMan bin assignment (PLAZA 5.0)

Genes assigned to this bin (1):
- Seita.4G213000

MapMan bin: Cell cycle organisation > mitosis and meiosis > metaphase to anaphase transition > Anaphase-Promoting Complex/Cyclosome (APC/C)-dependent ubiquitination > APC/C E3 ubiquitin protein ligase complex > arc lamp subcomplex > component APC3
Identifier: 13.3.3.1.1.2.1
Parent bin: Cell cycle organisation > mitosis and meiosis > metaphase to anaphase transition > Anaphase-Promoting Complex/Cyclosome (APC/C)-dependent ubiquitination > APC/C E3 ubiquitin protein ligase complex > arc lamp subcomplex
